Phosphatidylethanolamine biosynthesis in Naegleria fowleri

Class: Phospholipid metabolism. Proteins placed by automatic annotation (unreviewed entries).

Other members. Genes: FDP41_002313 (A0A6A5BKG7), FDP41_013258 (A0A6A5C5M5)
